Fructose and mannose metabolism in Nocardioides jensenii JCM 1364 NBRC 14755
Subsystem of EMBL GEMs Nocardioides jensenii JCM 1364 NBRC 14755, a genome-scale metabolic model of Nocardioides jensenii JCM 1364 NBRC 14755. It holds 3 reactions and 2 genes.
The model file names no subsystems; reactions are grouped by the subsystem or pathway that their identifiers have in BiGG, VMH, KEGG or MetaCyc, so a group may be only a fragment of its pathway.

reaction | equation | compartment | EC | gene rule | PMID
MAN1PT: Mannose 1 phosphate guanylyltransferase | GTP + H+ + D-Mannose 1-phosphate => GDP-D-mannose + Diphosphate | cytosol | 2.7.7.13 | WP_067429252.1 | -
RMNt: L-rhamnose transport via proton symport | H+ [extracellular space] + L-Rhamnose [extracellular space] => H+ [cytosol] + L-Rhamnose [cytosol] | several | - | - | -
SBTD_D2: D sorbitol dehydrogenase  D fructose producing | NAD+ + D-Sorbitol => D-Fructose + H+ + NADH | cytosol | 1.1.1.15 | WP_067434227.1 | -